Sphingolipid metabolism in Cynoglossus semilaevis

Class: Lipid metabolism. Proteins placed by automatic annotation (unreviewed entries).

Member: sphingomyelin phosphodiesterase (EC 3.1.4.12). Genes: ENSCSEG00000002076.1 (A0A3P8UIY1)
  a sphingomyelin + H2O = phosphocholine + an N-acylsphing-4-enine + H(+) [RHEA:19253]
  an N-(acyl)-sphingosylphosphocholine + H2O = an N-acyl-sphingoid base + phosphocholine + H(+) [RHEA:45300]
  1-O-octadecyl-sn-glycero-3-phosphocholine + H2O = 1-O-octadecyl-sn-glycerol + phosphocholine + H(+) [RHEA:39923]
  a sphingosylphosphocholine + H2O = a sphingoid base + phosphocholine + H(+) [RHEA:45296]
  1-hexadecanoyl-sn-glycero-3-phosphocholine + H2O = 1-hexadecanoyl-sn-glycerol + phosphocholine + H(+) [RHEA:41119]
  N-(hexadecanoyl)-sphing-4-enine-1-phosphocholine + H2O = N-hexadecanoylsphing-4-enine + phosphocholine + H(+) [RHEA:45644]
  N-(tetracosanoyl)-sphing-4-enine-1-phosphocholine + H2O = N-tetracosanoyl-sphing-4-enine + phosphocholine + H(+) [RHEA:45324]
  N-(15Z-tetracosenoyl)sphing-4-enine-1-phosphocholine + H2O = N-(15Z-tetracosenoyl)-sphing-4-enine + phosphocholine + H(+) [RHEA:45320]
Member: sphingomyelin phosphodiesterase (EC 3.1.4.12). Genes: ENSCSEG00000002076.1 (A0A3P8UMU3)
  a sphingomyelin + H2O = phosphocholine + an N-acylsphing-4-enine + H(+) [RHEA:19253]
  an N-(acyl)-sphingosylphosphocholine + H2O = an N-acyl-sphingoid base + phosphocholine + H(+) [RHEA:45300]
  1-hexadecanoyl-sn-glycero-3-phosphocholine + H2O = 1-hexadecanoyl-sn-glycerol + phosphocholine + H(+) [RHEA:41119]
  1-O-octadecyl-sn-glycero-3-phosphocholine + H2O = 1-O-octadecyl-sn-glycerol + phosphocholine + H(+) [RHEA:39923]
  a sphingosylphosphocholine + H2O = a sphingoid base + phosphocholine + H(+) [RHEA:45296]
  N-(hexadecanoyl)-sphing-4-enine-1-phosphocholine + H2O = N-hexadecanoylsphing-4-enine + phosphocholine + H(+) [RHEA:45644]
  N-(15Z-tetracosenoyl)sphing-4-enine-1-phosphocholine + H2O = N-(15Z-tetracosenoyl)-sphing-4-enine + phosphocholine + H(+) [RHEA:45320]
  N-(tetracosanoyl)-sphing-4-enine-1-phosphocholine + H2O = N-tetracosanoyl-sphing-4-enine + phosphocholine + H(+) [RHEA:45324]
Member: sphingomyelin phosphodiesterase (EC 3.1.4.12). Genes: ENSCSEG00000004339.1 (A0A3P8UY12)
  a sphingomyelin + H2O = phosphocholine + an N-acylsphing-4-enine + H(+) [RHEA:19253]
  N-(hexadecanoyl)-sphing-4-enine-1-phosphocholine + H2O = N-hexadecanoylsphing-4-enine + phosphocholine + H(+) [RHEA:45644]
Member: ceramidase (EC 3.5.1.23). Genes: ENSCSEG00000004274.1 (A0A3P8UXQ5), ENSCSEG00000012493.1 (A0A3P8VWG1), ENSCSEG00000016881.1 (A0A3P8WLP2)
  an N-acylsphing-4-enine + H2O = sphing-4-enine + a fatty acid [RHEA:20856]
  N-(9Z-octadecenoyl)-sphing-4-enine + H2O = sphing-4-enine + (9Z)-octadecenoate [RHEA:41299]
  an N-acylsphinganine + H2O = sphinganine + a fatty acid [RHEA:33551]
Member. Genes: ENSCSEG00000002591.1 (A0A3P8UNN8), ENSCSEG00000006658.1 (A0A3P8V4P2), ENSCSEG00000007949.1 (A0A3P8VAG6), ENSCSEG00000012332.1 (A0A3P8VVR6), ENSCSEG00000014081.1 (A0A3P8W3I5), ENSCSEG00000014909.1 (A0A3P8W755), ENSCSEG00000019746.1 (A0A3P8WVM7), ENSCSEG00000021304.1 (A0A3P8X2Z5)
  sphinganine + octadecanoyl-CoA = N-(octadecanoyl)-sphinganine + CoA + H(+) [RHEA:36547]
Member. Genes: ENSCSEG00000020477.1 (A0A3P8WYU5)
  UDP-alpha-D-xylose + an N-acylsphing-4-enine = a beta-D-xylosyl-(1<->1')-N-acylsphing-4-enine + UDP + H(+) [RHEA:70243]
  N-(9Z-octadecenoyl)-sphing-4-enine + UDP-alpha-D-xylose = beta-D-xylosyl-(1<->1')-N-(9Z-octadecenoyl)-sphing-4-enine + UDP + H(+) [RHEA:70247]
Other members. Genes: ENSCSEG00000011058.1 (A0A3P8VV83), ENSCSEG00000017979.1 (A0A3P8WKY7)
